FMN biosynthesis in Climacteris rufus

Class: Cofactor biosynthesis. Proteins placed by automatic annotation (unreviewed entries).

Sub-pathway: FMN from riboflavin (ATP route)
Step 1 of 1: riboflavin kinase (EC 2.7.1.26). Genes: Rfk (CLIRUF_R01134, A0A7K6QNL3)
  riboflavin + ATP = FMN + ADP + H(+) [RHEA:14357]
